UMP biosynthesis via salvage pathway in Eubacterium uniforme

Class: Pyrimidine metabolism. Proteins placed by automatic annotation (unreviewed entries).

Sub-pathway: uracil from uridine (phosphorylase route)
Step 1 of 1: uridine phosphorylase (EC 2.4.2.3); pyrimidine-nucleoside phosphorylase (EC 2.4.2.2). Genes: SAMN02745111_00076 (A0A1T4V4L3)
  uridine + phosphate = alpha-D-ribose 1-phosphate + uracil [RHEA:24388]

Sub-pathway: UMP from uracil
Step 1 of 1: uracil phosphoribosyltransferase (EC 2.4.2.9). Genes: upp (SAMN02745111_01538, A0A1T4VT43)
  UMP + diphosphate = 5-phospho-alpha-D-ribose 1-diphosphate + uracil [RHEA:13017]
